GDP-alpha-D-mannose biosynthesis in Aspergillus sergii

Class: Nucleotide-sugar biosynthesis. Proteins placed by automatic annotation (unreviewed entries).

Sub-pathway: alpha-D-mannose 1-phosphate from D-fructose 6-phosphate
Step 1 of 2: mannose-6-phosphate isomerase (EC 5.3.1.8). Genes: BDV39DRAFT_194768 (A0A5N6WVL2), BDV39DRAFT_165948 (A0A5N6XMF9)
  D-mannose 6-phosphate = D-fructose 6-phosphate [RHEA:12356]
Step 2 of 2: phosphomannomutase (EC 5.4.2.8). Genes: BDV39DRAFT_195351 (A0A5N6WVJ6)
  alpha-D-mannose 1-phosphate = D-mannose 6-phosphate [RHEA:11140]

Sub-pathway: GDP-alpha-D-mannose from alpha-D-mannose 1-phosphate (GTP route)
Step 1 of 1: mannose-1-phosphate guanylyltransferase (EC 2.7.7.13). Genes: BDV39DRAFT_13782 (A0A5N6WKR7)
  alpha-D-mannose 1-phosphate + GTP + H(+) = GDP-alpha-D-mannose + diphosphate [RHEA:15229]
